AA21G00432 targets
Aethionema arabicum, PlantRegMap

Method: promoter motif matches that lie in conserved elements or pass the FunTFBS conservation filter

Targets with a functional binding site (FunTFBS) (5):
AA14G00045, AA87G00186, AA32G00401, AA2G00208, AA40G00257

Targets with a motif in a conserved element (49):
AA53G00032, AA1G00035, AA90G00051, AA19G00047, AA33G00218, AA53G01330, AA87G00124, AA18G00096, AA1G00130, AA53G00275, AA103G00005, AA21G00544, AA22G00069, AA4G00328, AA32G00464, AA12G00148, AA26G00413, AA32G00848, AA448G00002, AA60G00121, AA32G00636, AA9G00061, AA93G00246, AA40G00130, AA2G00122,
AA16G00099, AA32G00261, AA60G00178, AA10G00188, AA32G00835, AA71G00002, AA26G00451, AA586G00004, AA65G00164, AA30G00180, AA31G00393, AA27G00030, AA19G00093, AA21G00295, AA65G00079, AA30G00164, AA53G00674, AA53G00871, AA25G00130, AA26G00310, AA19G00478, AA29G00312, AA10G00380, AA21G00263
